Nucleotide excision repair - Rhipicephalus microplus (southern cattle tick)
KEGG pathway rmp03420
Organism: Rhipicephalus microplus (southern cattle tick) (Eukaryotes > Animals > other Arthropods > Chelicerates)
The steps and any description are KEGG's general ones. This genome's genes are matched to them by orthology.
Class: Genetic Information Processing > Replication and repair

[Genes]
- Roc1a (119178187): RING-box protein 1A isoform X1 [K03868; EC 2.3.2.32]
- Cul4 (119185182): LOW QUALITY PROTEIN: integrator complex subunit 6-like [K10609]
- pic (119170495): LOW QUALITY PROTEIN: DNA damage-binding protein 1-like [K10610]
- 119182121: DNA damage-binding protein 2-like [K10140]
- 119164124: LOW QUALITY PROTEIN: DNA damage-binding protein 2-like [K10140]
- 119170146: LOW QUALITY PROTEIN: DNA repair protein complementing XP-C cells homolog [K10838]
- Rad23 (119180652): UV excision repair protein RAD23 homolog B-like [K10839]
- 119180797: DNA excision repair protein ERCC-8-like [K10570]
- 119181217: DNA excision repair protein ERCC-6-like isoform X1 [K10841]
- 119175949: UV-stimulated scaffold protein A-like isoform X1 [K23720]
- 119177748: DNA-directed RNA polymerase II subunit RPB1-like [K03006; EC 2.7.7.6]
- Polr2B (119164273): LOW QUALITY PROTEIN: DNA-directed RNA polymerase II subunit RPB2-like [K03010; EC 2.7.7.6]
- Polr2C (119170593): DNA-directed RNA polymerase II subunit RPB3-like [K03011]
- Polr2D (119167571): DNA-directed RNA polymerase II subunit RPB4-like [K03012]
- Polr2E (119180695): DNA-directed RNA polymerases I, II, and III subunit RPABC1 [K03013]
- Polr2F (119185593): DNA-directed RNA polymerases I, II, and III subunit RPABC2-like [K03014]
- Polr2G (119167466): DNA-directed RNA polymerase II subunit RPB7 [K03015]
- Polr2H (119172168): DNA-directed RNA polymerases I, II, and III subunit RPABC3-like [K03016]
- Polr2I (119167697): DNA-directed RNA polymerase II subunit RPB9-like [K03017]
- 119180632: DNA-directed RNA polymerase II subunit RPB11-a-like [K03008]
- Cdk7 (119172533): cyclin-dependent kinase 7-like [K02202; EC 2.7.11.22, 2.7.11.23]
- 119159550: LOW QUALITY PROTEIN: CDK-activating kinase assembly factor MAT1-like [K10842]
- CycH (119171644): cyclin-H-like [K06634]
- hay (119178783): LOW QUALITY PROTEIN: general transcription and DNA repair factor IIH helicase subunit XPB-like [K10843; EC 5.6.2.4]
- Xpd (119167256): LOW QUALITY PROTEIN: general transcription and DNA repair factor IIH helicase subunit XPD-like [K10844; EC 5.6.2.3]
- Tfb1 (119170550): general transcription factor IIH subunit 1-like [K03141]
- Ssl1 (119175882): general transcription factor IIH subunit 2-like [K03142]
- Tfb4 (119175937): general transcription factor IIH subunit 3-like [K03143]
- 119167153: general transcription factor IIH subunit 4-like [K03144]
- mrn (119168328): LOW QUALITY PROTEIN: general transcription factor IIH subunit 4-like [K03144]
- mus201 (119185158): LOW QUALITY PROTEIN: DNA repair protein complementing XP-G cells homolog [K10846]
- 119188267: DNA repair protein complementing XP-A cells-like isoform X1 [K10847]
- 119175118: replication protein A 70 kDa DNA-binding subunit-like [K07466]
- RPA2 (119159764): replication protein A 32 kDa subunit-A-like [K10739]
- 119178071: replication protein A 14 kDa subunit-like [K10740]
- 119178579: replication protein A 14 kDa subunit-like [K10740]
- mei-9 (119180550): DNA repair endonuclease XPF-like [K10848; EC 3.1.-.-]
- Ercc1 (119180357): DNA excision repair protein ERCC-1-like [K10849]
- PolD1 (119185828): DNA polymerase delta catalytic subunit-like [K02327; EC 2.7.7.7]
- 119164966: DNA polymerase delta catalytic subunit-like [K02327; EC 2.7.7.7]
- PolD2 (119179810): DNA polymerase delta subunit 2-like [K02328]
- 119169769: DNA polymerase delta subunit 3-like [K03504]
- PolE2 (119173580): DNA polymerase epsilon subunit 2-like isoform X1 [K02325; EC 2.7.7.7]
- Chrac-14 (119170198): DNA polymerase epsilon subunit 3-like [K02326; EC 2.7.7.7]
- 119181331: DNA polymerase epsilon subunit 4-like [K03506; EC 2.7.7.7]
- PCNA (119187753): proliferating cell nuclear antigen-like [K04802]
- Gnf1 (119174449): LOW QUALITY PROTEIN: replication factor C subunit 1-like [K10754]
- 119185318: replication factor C subunit 4-like [K10755]
- RfC4 (119161369): replication factor C subunit 2-like [K10755]
- RfC38 (119170055): replication factor C subunit 3-like [K10756]
- RfC3 (119181873): replication factor C subunit 5-like [K10756]
- DNAlig1 (119180057): DNA ligase 1-like [K10747; EC 6.5.1.1, 6.5.1.6, 6.5.1.7]
